Organism: Natrarchaeobius chitinivorans. Proteins placed by automatic annotation (unreviewed entries).

Sub-pathway: sn-glycerol 3-phosphate from glycerol
Step 1 of 1: glycerol kinase (EC 2.7.1.30). Genes: glpK (EA473_17605, A0A3N6LWK7)
  glycerol + ATP = sn-glycerol 3-phosphate + ADP + H(+) [RHEA:21644]

Sub-pathway: glycerone phosphate from sn-glycerol 3-phosphate (anaerobic route)
Step 1 of 1: glycerol-3-phosphate dehydrogenase (EC 1.1.5.3). Genes: glpA (EA473_17600, A0A3N6LQX1)
  a quinone + sn-glycerol 3-phosphate = dihydroxyacetone phosphate + a quinol [RHEA:18977]

Pathway: glycerol degradation via glycerol kinase pathway (polyol metabolism) in Natrarchaeobius chitinivorans.
